Cysteine Metabolism in Nocardiopsis trehalosi NBRC 14201
Subsystem of EMBL GEMs Nocardiopsis trehalosi NBRC 14201, a genome-scale metabolic model of Nocardiopsis trehalosi NBRC 14201. It holds 8 reactions and 17 genes.
The model file names no subsystems; reactions are grouped by the subsystem or pathway that their identifiers have in BiGG, VMH, KEGG or MetaCyc, so a group may be only a fragment of its pathway.

1. Alanyl aminopeptidase (cys-gly) (AMPTASECG), EC 3.4.13.18
   Cys-Gly + H2O => L-Cysteine + Glycine  (cytosol)
   Genes: WP_067963123.1 or WP_067969093.1 or WP_067974286.1

2. Cysteine Desulfhydrase (CYSDS), EC 4.4.1.8
   L-Cysteine + H2O => Hydrogen sulfide + Ammonium + Pyruvate  (cytosol)
   Genes: WP_084468809.1

3. Cysteine synthase (CYSS), EC 2.5.1.65
   O-Acetyl-L-serine + Hydrogen sulfide => Acetate + L-Cysteine + H+  (cytosol)
   Genes: WP_067965305.1 or WP_067973063.1

4. Sulfate adenyltransferase (SADT2), EC 2.7.7.4
   ATP + GTP + H2O + Sulfate => Adenosine 5'-phosphosulfate + GDP + Phosphate + Diphosphate  (cytosol)
   Genes: WP_067964564.1 or (WP_067965728.1 and WP_067965730.1)

5. Adenylyl-sulfate kinase (ADSK), EC 2.7.1.25
   Adenosine 5'-phosphosulfate + ATP => ADP + H+ + 3'-Phosphoadenylyl sulfate  (cytosol)
   Genes: WP_067975585.1 or WP_084469142.1 or (WP_067965728.1 and WP_067965730.1)

6. Phosphoadenylyl-sulfate reductase (thioredoxin) (PAPSR), EC 1.8.4.8
   3'-Phosphoadenylyl sulfate + Reduced thioredoxin => 2 H+ + Adenosine 3',5'-bisphosphate + Sulfite + Oxidized thioredoxin  (cytosol)
   Genes: WP_067968775.1 or WP_067971616.1 or WP_067973960.1

7. 3',5'-bisphosphate nucleotidase (BPNT), EC 3.1.3.7
   H2O + Adenosine 3',5'-bisphosphate => AMP + Phosphate  (cytosol)
   Genes: WP_067965618.1 or WP_067965727.1

8. Serine O-acetyltransferase (SERAT), EC 2.3.1.30
   Acetyl-CoA + L-Serine <=> O-Acetyl-L-serine + Coenzyme A  (cytosol)
   Genes: WP_067971385.1